Lysine biosynthesis in unclassified Prevotella (metagenomic species pangenome msp_0746)
Subsystem of Gut microbiome atlas model msp_0746, a genome-scale metabolic model of unclassified Prevotella (metagenomic species pangenome msp_0746). It holds 17 reactions.
The model file names no subsystems; reactions are grouped by the subsystem or pathway that their identifiers have in BiGG, VMH, KEGG or MetaCyc, so a group may be only a fragment of its pathway.

1. N6-Acetyl-LL-2,6-diaminoheptanedioate amidohydrolase (rxn01972), EC 3.5.1.47
   H2O + N-acetyl-LL-2,6-diaminopimelate -> Acetate + LL-2,6-Diaminopimelate  (cytosol)

2. LL-2,6-Diaminoheptanedioate 2-epimerase (rxn01974), EC 5.1.1.7
   LL-2,6-Diaminopimelate <-> meso-2,6-Diaminopimelate  (cytosol)

3. meso-2,6-Diaminoheptanedioate carboxy-lyase (rxn00313), EC 4.1.1.20
   H+ + meso-2,6-Diaminopimelate -> CO2 + L-Lysine  (cytosol)

4. N6-(L-1,3-Dicarboxypropyl)-L-lysine:NAD+ oxidoreductase (rxn00510), EC 1.5.1.7
   NADH + 2-Oxoglutarate + L-Lysine + H+ -> H2O + NAD + Saccharopine  (cytosol)

5. meso-2,6-diaminoheptanedioate:NADP+ oxidoreductase (deaminating) (rxn01991), EC 1.4.1.16
   H2O + NADP + meso-2,6-Diaminopimelate <-> NADPH + NH3 + H+ + L-2-Amino-6-oxopimelate  (cytosol)

6. UDP-N-acetylmuramoyl-L-alanyl-D-glutamate:meso-2,6- (rxn02011), EC 6.3.2.13
   ATP + meso-2,6-Diaminopimelate + UDP-N-acetylmuramoyl-L-alanyl-D-glutamate -> ADP + Phosphate + H+ + UDP-N-acetylmuramoyl-L-alanyl-D-gamma-glutamyl-meso-2-6-diaminopimelate  (cytosol)

7. UDP-N-acetylmuramoyl-L-alanyl-D-glutamyl-meso-2,6- (rxn03164), EC 6.3.2.10, 6.3.2.15
   ATP + Ala-Ala + UDP-N-acetylmuramoyl-L-alanyl-D-gamma-glutamyl-meso-2-6-diaminopimelate -> ADP + Phosphate + H+ + UDP-N-acetylmuramoyl-L-alanyl-D-glutamyl-6-carboxy-L-lysyl-D-alanyl- D-alanine  (cytosol)

8. LL-2,6-diaminoheptanedioate:2-oxoglutarate aminotransferase (rxn07441), EC 2.6.1.83
   2-Oxoglutarate + LL-2,6-Diaminopimelate -> H2O + L-Glutamate + H+ + tetrahydrodipicolinate  (cytosol)

9. L-2-Aminoadipate:2-oxoglutarate aminotransferase (rxn01423), EC 2.6.1.39
   2-Oxoglutarate + L-2-Aminoadipate <-> L-Glutamate + 2-Oxoadipate  (cytosol)

10. Acetyl-L,L-diaminopimelate aminotransferase (rxn03086), EC 2.6.1.-
   2-Oxoglutarate + N-acetyl-LL-2,6-diaminopimelate <-> L-Glutamate + L-2-Acetamido-6-oxopimelate  (cytosol)

11. N-Succinyl-L-2,6-diaminoheptanedioate:2-ocoglytarate (rxn03087), EC 2.6.1.17
   2-Oxoglutarate + N-Succinyl-L-2,6-diaminopimelate <-> L-Glutamate + N-Succinyl-L-2-amino-6-oxopimelate  (cytosol)

12. Acetyl-CoA:L-2,3,4,5-tetrahydrodipicolinate N2-acetyltransferase (rxn03030), EC 2.3.1.89
   H2O + Acetyl-CoA + tetrahydrodipicolinate <-> CoA + L-2-Acetamido-6-oxopimelate  (cytosol)

13. 2,3,4,5-Tetrahydrodipicolinate:NAD+ oxidoreductase (rxn02928), EC 1.3.1.26
   NAD + tetrahydrodipicolinate <-> NADH + H+ + Dihydrodipicolinate  (cytosol)

14. 2,3,4,5-Tetrahydrodipicolinate:NADP+ oxidoreductase (rxn02929), EC 1.3.1.26
   NADP + tetrahydrodipicolinate <-> NADPH + H+ + Dihydrodipicolinate  (cytosol)

15. L-2-Aminoadipate-6-semialdehyde:NAD(P)+ 6-oxidoreductase (rxn02224), EC 1.2.1.31
   PPi + alpha-Aminoadipoyl-C6-AMP -> ATP + H+ + L-2-Aminoadipate  (cytosol)

16. L-2-Aminoadipate-6-semialdehyde:NAD(P)+ 6-oxidoreductase (rxn06675), EC 1.2.1.31
   NADPH + 2 H+ + Aminoadip.-S <-> NADP + 2-Aminoadipate 6-semialdehyde + Holo-Lys2  (cytosol)

17. L-2-Aminoadipate-6-semialdehyde:NAD(P)+ 6-oxidoreductase (rxn06802), EC 1.2.1.31
   alpha-Aminoadipoyl-C6-AMP + Holo-Lys2 -> AMP + H+ + Aminoadip.-S  (cytosol)